Folate Metabolism in Vibrio coralliilyticus OCN014
Subsystem of EMBL GEMs Vibrio coralliilyticus OCN014, a genome-scale metabolic model of Vibrio coralliilyticus OCN014. It holds 12 reactions and 9 genes.
The model file names no subsystems; reactions are grouped by the subsystem or pathway that their identifiers have in BiGG, VMH, KEGG or MetaCyc, so a group may be only a fragment of its pathway.

- 2-Amino-4-hydroxy-6-(erythro-1,2,3-trihydroxypropyl)dihydropteridine triphosphate + 3 H2O → Dihydroneopterin + 2 H+ + 3 Phosphate in the cytosol. Alkaline phosphatase  Dihydroneopterin (EC 3.1.3.1), encoded by WP_038510383.1.
- Glycolaldehyde + H2O + NAD+ → Glycolate + 2 H+ + NADH in the cytosol. Glycolaldehyde dehydrogenase (EC 1.2.1.21), no gene assigned.
- ATP + 2 Amino 4 hydroxy 6 hydroxymethyl 7 8 dihydropteridine → AMP + H+ + 2 Amino 4 hydroxy 6 hydroxymethyl 7 8 dihydropteridine diphosphate in the cytosol. 2-amino-4-hydroxy-6-hydroxymethyldihydropteridine diphosphokinase, encoded by WP_021454911.1.
- 4-Aminobenzoate + 2 Amino 4 hydroxy 6 hydroxymethyl 7 8 dihydropteridine diphosphate → Dihydropteroate + Diphosphate in the cytosol. Dihydropteroate synthase (EC 2.5.1.15), no gene assigned.
- 5,10-Methylenetetrahydrofolate + NADP+ ⇌ 5,10-Methenyltetrahydrofolate + NADPH in the cytosol. Methylenetetrahydrofolate dehydrogenase (NADP) (EC 1.5.1.5), encoded by WP_038512907.1 or WP_040121717.1.
- H2O + 5,10-Methenyltetrahydrofolate ⇌ 10-Formyltetrahydrofolate + H+ in the cytosol. Methenyltetrahydrofolate cyclohydrolase (EC 3.5.4.9), encoded by WP_038512907.1 or WP_040121717.1.
- 10-Formyltetrahydrofolate + H2O → Formate + H+ + 5,6,7,8-Tetrahydrofolate in the cytosol. Formyltetrahydrofolate deformylase (EC 3.5.1.10), encoded by WP_038512823.1 or WP_052131758.1.
- ATP + Formate + 5,6,7,8-Tetrahydrofolate → 10-Formyltetrahydrofolate + ADP + Phosphate in the cytosol. Formate-tetrahydrofolate ligase (EC 6.3.4.3), encoded by WP_040121717.1.
- H2O + 5,10-Methenyltetrahydrofolate → 5-Formyltetrahydrofolate + H+ in the cytosol. Tetrahydrofolate aminomethyltransferase (EC 2.1.2.10), encoded by P6988_RS22760 [WP_006961444_1].
- 5-Formyltetrahydrofolate + H+ → H2O + 5,10-Methenyltetrahydrofolate in the cytosol. Aminomethyltransferase (EC 2.1.2.10), encoded by WP_038513552.1.
- 2 H+ + 5,10-Methylenetetrahydrofolate + NADH → 5-Methyltetrahydrofolate + NAD+ in the cytosol. 5,10-methylenetetrahydrofolate reductase (NADH) (EC 1.5.1.20), encoded by metF [WP_006963346_1].
- H+ + 5,10-Methylenetetrahydrofolate + NADH → 5-Methyltetrahydrofolate + NAD+ in the cytosol. 5,10-methylenetetrahydrofolate reductase (NADH) (EC 1.5.1.20), encoded by metF [WP_006963346_1].

Genes: WP_038510383.1, WP_038513552.1, WP_038512823.1, WP_052131758.1, WP_040121717.1, WP_021454911.1, WP_038512907.1, metF, P6988_RS22760